# One carbon pool by folate - Pseudomonas canadensis
KEGG pathway pcaa00670
Organism: Pseudomonas canadensis (Prokaryotes > Bacteria > other Gammaproteobacteria > Pseudomonas)
Projected from a reference pathway through KEGG orthologs, so not all of it need apply to this organism.
Class: Metabolism > Metabolism of cofactors and vitamins

Methionine degradation (module M00035, complete in this genome)
1) L-Methionine => S-Adenosyl-L-methionine. Orthophosphate + Diphosphate + S-Adenosyl-L-methionine <=> ATP + L-Methionine + H2O (R00177, EC 2.5.1.6). Catalysed by S-adenosylmethionine synthetase: metK (V6L78_05485).
2) S-Adenosyl-L-methionine => S-Adenosyl-L-homocysteine. S-Adenosyl-L-methionine + DNA cytosine <=> S-Adenosyl-L-homocysteine + 5-Methylcytosine in DNA (R04858, EC 2.1.1.37). Catalysed by DNA (cytosine-5)-methyltransferase 1: V6L78_06980, V6L78_12990.
3) S-Adenosyl-L-homocysteine => L-Homocysteine. S-Adenosyl-L-homocysteine + H2O <=> Adenosine + L-Homocysteine (R00192, EC 3.13.2.1). Catalysed by adenosylhomocysteinase: ahcY (V6L78_05415).
4) L-Serine + L-Homocysteine => L-Cystathionine. L-Serine + L-Homocysteine <=> L-Cystathionine + H2O (R01290, EC 4.2.1.22). Catalysed by cystathionine beta-synthase: V6L78_17795.

Betaine biosynthesis, choline => betaine (module M00555, complete in this genome)
1) Choline => Betaine aldehyde. Choline + Acceptor <=> Betaine aldehyde + Reduced acceptor (R01025, EC 1.1.99.1). Catalysed by choline dehydrogenase: betA (V6L78_05595).
2) Betaine aldehyde => Betaine. Betaine aldehyde + NAD+ + H2O <=> Betaine + NADH + 2 H+ (R02565, EC 1.2.1.8). Catalysed by betaine-aldehyde dehydrogenase: betB (V6L78_05600), V6L78_26545. Alternatively: Betaine aldehyde + NADP+ + H2O <=> Betaine + NADPH + 2 H+ (R02566, EC 1.2.1.8). Catalysed by betaine-aldehyde dehydrogenase: betB, V6L78_26545.

C1-unit interconversion, prokaryotes (module M00140, partly present)
1) Tetrahydrofolate <=> 5,10-Methylenetetrahydrofolate. 5,10-Methylenetetrahydrofolate + Glycine + H2O <=> Tetrahydrofolate + L-Serine (R00945, EC 2.1.2.1). Catalysed by glycine hydroxymethyltransferase: glyA (V6L78_05760), glyA (V6L78_07610).
2) 5,10-Methylenetetrahydrofolate <=> 5,10-Methenyltetrahydrofolate. 5,10-Methylenetetrahydrofolate + NADP+ <=> 5,10-Methenyltetrahydrofolate + NADPH (R01220, EC 1.5.1.5). Catalysed by methylenetetrahydrofolate dehydrogenase (NADP+) / methenyltetrahydrofolate cyclohydrolase: folD (V6L78_15025).
3) 5,10-Methenyltetrahydrofolate <=> 10-Formyltetrahydrofolate. 5,10-Methenyltetrahydrofolate + H2O <=> 10-Formyltetrahydrofolate + H+ (R01655, EC 3.5.4.9). Catalysed by methylenetetrahydrofolate dehydrogenase (NADP+) / methenyltetrahydrofolate cyclohydrolase: folD.
4) 10-Formyltetrahydrofolate <=> Tetrahydrofolate. Reaction R00943. No gene is listed for this step.

Further reactions
L-Cystathionine => L-Cysteine. L-Cystathionine + H2O <=> L-Cysteine + Ammonia + 2-Oxobutanoate (R01001, EC 4.4.1.1). Catalysed by cystathionine gamma-lyase: V6L78_17790.
5-Methyltetrahydrofolate <=> Tetrahydrofolate. 5-Methyltetrahydrofolate + L-Homocysteine <=> Tetrahydrofolate + L-Methionine (R00946, EC 2.1.1.13). Catalysed by 5-methyltetrahydrofolate--homocysteine methyltransferase: metH (V6L78_21145).
Tetrahydrofolate <=> 5,10-Methylenetetrahydrofolate. [Protein]-S8-aminomethyldihydrolipoyllysine + Tetrahydrofolate <=> Dihydrolipoylprotein + 5,10-Methylenetetrahydrofolate + Ammonia (R04125, EC 2.1.2.10). Catalysed by glycine cleavage system T protein (aminomethyltransferase): gcvT (V6L78_04650), gcvT (V6L78_09970).
5,10-Methylenetetrahydrofolate <=> Dihydrofolate. dUMP + 5,10-Methylenetetrahydrofolate <=> Dihydrofolate + dTMP (R02101, EC 2.1.1.45). Catalysed by thymidylate synthase: V6L78_04935.
Dihydrofolate <=> Tetrahydrofolate. Tetrahydrofolate + NAD+ <=> Dihydrofolate + NADH + H+ (R00936, EC 1.5.1.3). Catalysed by dihydrofolate reductase: V6L78_04995; dihydromonapterin reductase / dihydrofolate reductase: folM (V6L78_08735).
Dihydrofolate <=> Tetrahydrofolate. Tetrahydrofolate + NADP+ <=> Dihydrofolate + NADPH + H+ (R00939, EC 1.5.1.3). Catalysed by dihydrofolate reductase: V6L78_04995; dihydromonapterin reductase / dihydrofolate reductase: folM.
5,10-Methylenetetrahydrofolate => 5-Methyltetrahydrofolate. 5-Methyltetrahydrofolate + NAD+ <=> 5,10-Methylenetetrahydrofolate + NADH + H+ (R07168, EC 1.5.1.54). Catalysed by methylenetetrahydrofolate reductase (NADH): metF (V6L78_05410).
5,10-Methenyltetrahydrofolate => Folinic acid. Folinic acid <=> 5,10-Methenyltetrahydrofolate + H2O (R02300, EC 2.1.2.10). Catalysed by glycine cleavage system T protein (aminomethyltransferase): gcvT.
Folinic acid => 5,10-Methenyltetrahydrofolate. ATP + Folinic acid + H+ <=> ADP + Orthophosphate + 5,10-Methenyltetrahydrofolate (R02301, EC 6.3.3.2). Catalysed by 5-formyltetrahydrofolate cyclo-ligase: V6L78_04595.
5,10-Methenyltetrahydrofolate => Tetrahydrofolate. 5'-Phosphoribosylglycinamide + 5,10-Methenyltetrahydrofolate + H2O <=> 5'-Phosphoribosyl-N-formylglycinamide + Tetrahydrofolate (R04326, EC 2.1.2.2). Catalysed by phosphoribosylglycinamide formyltransferase 1: purN (V6L78_12070).
10-Formyltetrahydrofolate => Tetrahydrofolate. 10-Formyltetrahydrofolate + H2O <=> Formate + Tetrahydrofolate (R00944, EC 3.5.1.10). Catalysed by formyltetrahydrofolate deformylase: purU (V6L78_05785), purU (V6L78_09760).
10-Formyltetrahydrofolate <=> Tetrahydrofolate. 10-Formyltetrahydrofolate + 5'-Phosphoribosylglycinamide <=> Tetrahydrofolate + 5'-Phosphoribosyl-N-formylglycinamide (R04325, EC 2.1.2.2). Catalysed by phosphoribosylglycinamide formyltransferase 1: purN.
10-Formyltetrahydrofolate <=> Tetrahydrofolate. 10-Formyltetrahydrofolate + 1-(5'-Phosphoribosyl)-5-amino-4-imidazolecarboxamide <=> Tetrahydrofolate + 1-(5'-Phosphoribosyl)-5-formamido-4-imidazolecarboxamide (R04560, EC 2.1.2.3). Catalysed by phosphoribosylaminoimidazolecarboxamide formyltransferase / IMP cyclohydrolase: purH (V6L78_00345).
Folate => Tetrahydrofolate. Tetrahydrofolate + 2 NAD+ <=> Folate + 2 NADH + 2 H+ (R00937, EC 1.5.1.3). Catalysed by dihydrofolate reductase: V6L78_04995.
Folate => Tetrahydrofolate. Tetrahydrofolate + 2 NADP+ <=> Folate + 2 NADPH + 2 H+ (R00940, EC 1.5.1.3). Catalysed by dihydrofolate reductase: V6L78_04995.
Folate <=> Dihydrofolate. Dihydrofolate + NAD+ <=> Folate + NADH + H+ (R02235, EC 1.5.1.3). Catalysed by dihydrofolate reductase: V6L78_04995.
Folate <=> Dihydrofolate. Dihydrofolate + NADP+ <=> Folate + NADPH + H+ (R02236, EC 1.5.1.3). Catalysed by dihydrofolate reductase: V6L78_04995.

Other genes on the map
gcvP (V6L78_09980): (GenBank) aminomethyl-transferring glycine dehydrogenase [K00281; EC 1.4.4.2]
lpdA (V6L78_14790): (GenBank) dihydrolipoyl dehydrogenase [K00382; EC 1.8.1.4]
lpdA (V6L78_25035): (GenBank) dihydrolipoyl dehydrogenase [K00382; EC 1.8.1.4]
gcvH (V6L78_04655): (GenBank) glycine cleavage system protein GcvH [K02437]
gcvH (V6L78_09985): (GenBank) glycine cleavage system protein GcvH [K02437]

Modules complete in this genome
Tetrahydrofolate biosynthesis, GTP => THF (M00126)
Methionine degradation (M00035)
Cysteine biosynthesis, homocysteine + serine => cysteine (M00338)
Betaine biosynthesis, choline => betaine (M00555)
Glycine cleavage system (M00621)
